# RNA processing > pre-mRNA splicing > spliceosome-associated non-snRNP factor activities > splicing factor (PTB)

Organism: Populus trichocarpa
Source: MapMan bin assignment (PLAZA 5.0)

Genes assigned to this bin (4):
- LOC112323233 (polypyrimidine tract-binding protein homolog 2)
- LOC18097705 (polypyrimidine tract-binding protein homolog 1)
- LOC7453843 (polypyrimidine tract-binding protein homolog 2)
- LOC7495985 (polypyrimidine tract-binding protein homolog 1)

Identifier: 16.2.6.7
Parent bin: RNA processing > pre-mRNA splicing > spliceosome-associated non-snRNP factor activities
